Organism: Homo sapiens
Evidence: text mining, prediction, high-throughput screens or automatic expansion of pathway diagrams; not curated as such by hand

Text-mined or predicted regulation:
- CTCF (Transcriptional repressor CTCF) regulates transcription of [this gene product] [PAZAR, DoRothEA confidence D; PMID 20219941, 21795385]
- CEBPA (CCAAT/enhancer-binding protein alpha) regulates transcription of [this gene product] [PAZAR, DoRothEA confidence D; PMID 20219941]
- E2F4 (Transcription factor E2F4) regulates transcription of [this gene product] [PAZAR, DoRothEA confidence D; PMID 21247883]
- ETS1 (Protein C-ets-1) regulates transcription of [this gene product] [PAZAR, DoRothEA confidence D; PMID 20019798]
- HNF4A (Hepatocyte nuclear factor 4-alpha) regulates transcription of [this gene product] [PAZAR, DoRothEA confidence D; PMID 21646355]
- MITF (Microphthalmia-associated transcription factor) regulates transcription of [this gene product] [PAZAR, DoRothEA confidence D; PMID 21258399]
- Transcription factors without a cited paper, each regulates transcription of [this gene product]: EGR1, ESR1, FOS, FOXP1, GATA3, SOX2, STAT1, TFAP2C [PAZAR, DoRothEA confidence D]; NR3C1, YY1 [ENCODE-proximal]; SIX5 [ReMap, DoRothEA confidence D]

Target: C1orf174
Identifier: Q8IYL3
Protein name: UPF0688 protein C1orf174